Organism: Carica papaya
Source: MapMan bin assignment (PLAZA 5.0)

Genes assigned to this bin (2):
- Cpa.g.sc6.95
- Cpa.g.sc106.91

MapMan bin: Cell wall organisation > lignin > monolignol biosynthesis > cinnamyl-alcohol dehydrogenase
Identifier: 21.6.1.8
Parent bin: Cell wall organisation > lignin > monolignol biosynthesis
